Betaine biosynthesis via choline pathway in Marinomonas alcarazii

Class: Amine and polyamine biosynthesis. Proteins placed by automatic annotation (unreviewed entries).

Sub-pathway: betaine from betaine aldehyde
Step 1 of 1: betaine-aldehyde dehydrogenase (EC 1.2.1.8); choline dehydrogenase (EC 1.1.99.1). Genes: betA (DFP75_10878, A0A318UZW3)
  betaine aldehyde + NAD(+) + H2O = glycine betaine + NADH + 2 H(+) [RHEA:15305]
  choline + A = betaine aldehyde + AH2 [RHEA:17433]
Step 1 of 1: betaine-aldehyde dehydrogenase (EC 1.2.1.8). Genes: betB (DFP75_10877, A0A318UT38)
  betaine aldehyde + NAD(+) + H2O = glycine betaine + NADH + 2 H(+) [RHEA:15305]
  betaine aldehyde + NADP(+) + H2O = glycine betaine + NADPH + 2 H(+) [RHEA:30067]

Not placed at a step:
Other members. Genes: betI (DFP75_104142, A0A318UYX9)
